Pathway: Glycolysis / Gluconeogenesis - Corynebacterium efficiens
KEGG pathway cef00010
Organism: Corynebacterium efficiens (Prokaryotes > Bacteria > Actinomycetota > Corynebacterium)
Derived from the reference map by orthology, which does not show that the pathway is active here.
Class: Metabolism > Carbohydrate metabolism

[Glycolysis (Embden-Meyerhof pathway), glucose => pyruvate (module M00001, complete in this genome)]
1) alpha-D-Glucose => alpha-D-Glucose 6-phosphate. ATP + alpha-D-Glucose <=> ADP + alpha-D-Glucose 6-phosphate (R01786, EC 2.7.1.2). Catalysed by glucokinase: glk (CE2078). Alternatively: Polyphosphate + alpha-D-Glucose <=> Polyphosphate + alpha-D-Glucose 6-phosphate (R02189, EC 2.7.1.63). Catalysed by polyphosphate glucokinase: CE1803.
2) alpha-D-Glucose 6-phosphate <=> D-Fructose 6-phosphate (R13199, EC 5.3.1.9). Catalysed by glucose-6-phosphate isomerase: CE0927.
3) D-Fructose 6-phosphate => D-Fructose 1,6-bisphosphate. ATP + D-Fructose 6-phosphate <=> ADP + D-Fructose 1,6-bisphosphate (R00756, EC 2.7.1.11). Catalysed by ATP-dependent phosphofructokinase / diphosphate-dependent phosphofructokinase: CE1348.
4) D-Fructose 1,6-bisphosphate <=> Glycerone phosphate + D-Glyceraldehyde 3-phosphate (R01068, EC 4.1.2.13). Catalysed by fructose-bisphosphate aldolase, class II: fda (CE2601).
5) Glycerone phosphate <=> D-Glyceraldehyde 3-phosphate. D-Glyceraldehyde 3-phosphate <=> Glycerone phosphate (R01015, EC 5.3.1.1). Catalysed by triosephosphate isomerase (TIM): CE1704.
6) D-Glyceraldehyde 3-phosphate <=> 3-Phospho-D-glyceroyl phosphate. D-Glyceraldehyde 3-phosphate + Orthophosphate + NAD+ <=> 3-Phospho-D-glyceroyl phosphate + NADH + H+ (R01061, EC 1.2.1.12). Catalysed by glyceraldehyde 3-phosphate dehydrogenase (phosphorylating): CE1008, gap (CE1706).
7) 3-Phospho-D-glyceroyl phosphate <=> 3-Phospho-D-glycerate. ATP + 3-Phospho-D-glycerate <=> ADP + 3-Phospho-D-glyceroyl phosphate (R01512, EC 2.7.2.3). Catalysed by phosphoglycerate kinase: pgk (CE1705).
8) 3-Phospho-D-glycerate <=> 2-Phospho-D-glycerate. 2-Phospho-D-glycerate <=> 3-Phospho-D-glycerate (R01518, EC 5.4.2.11). Catalysed by 2,3-bisphosphoglycerate-dependent phosphoglycerate mutase: CE0423.
9) 2-Phospho-D-glycerate <=> Phosphoenolpyruvate. 2-Phospho-D-glycerate <=> Phosphoenolpyruvate + H2O (R00658, EC 4.2.1.11). Catalysed by enolase 1/2/3: CE1042.
10) Phosphoenolpyruvate => Pyruvate. ATP + Pyruvate <=> ADP + Phosphoenolpyruvate (R00200, EC 2.7.1.40). Catalysed by pyruvate kinase: pyk (CE1989), CE2752.

[Gluconeogenesis, oxaloacetate => fructose-6P (module M00003, complete in this genome)]
1) Oxaloacetate => Phosphoenolpyruvate. GTP + Oxaloacetate <=> GDP + Phosphoenolpyruvate + CO2 (R00431, EC 4.1.1.32). Catalysed by phosphoenolpyruvate carboxykinase (GTP): pck (CE2691). Alternatively: ITP + Oxaloacetate <=> IDP + Phosphoenolpyruvate + CO2 (R00726, EC 4.1.1.32). Catalysed by phosphoenolpyruvate carboxykinase (GTP): pck.
2) Phosphoenolpyruvate <=> 2-Phospho-D-glycerate. Reaction R00658 (CE1042), as in step 9 of module M00001.
3) 2-Phospho-D-glycerate <=> 3-Phospho-D-glycerate. Reaction R01518 (CE0423), as in step 8 of module M00001.
4) 3-Phospho-D-glycerate <=> 3-Phospho-D-glyceroyl phosphate. Reaction R01512 (pgk), as in step 7 of module M00001.
5) 3-Phospho-D-glyceroyl phosphate <=> D-Glyceraldehyde 3-phosphate. Reaction R01061 (CE1008, gap), as in step 6 of module M00001.
6) D-Glyceraldehyde 3-phosphate <=> Glycerone phosphate. Reaction R01015 (CE1704), as in step 5 of module M00001.
7) Glycerone phosphate + D-Glyceraldehyde 3-phosphate <=> D-Fructose 1,6-bisphosphate. Reaction R01068 (fda), as in step 4 of module M00001.
8) D-Fructose 1,6-bisphosphate => D-Fructose 6-phosphate. D-Fructose 1,6-bisphosphate + H2O <=> D-Fructose 6-phosphate + Orthophosphate (R00762, EC 3.1.3.11). Catalysed by fructose-1,6-bisphosphatase II: CE1075.

[Pyruvate oxidation, pyruvate => acetyl-CoA (module M00307, complete in this genome)]
1) Pyruvate + Thiamin diphosphate => 2-(alpha-Hydroxyethyl)thiamine diphosphate. Pyruvate + Thiamin diphosphate <=> 2-(alpha-Hydroxyethyl)thiamine diphosphate + CO2 (R00014, EC 1.2.4.1). Catalysed by pyruvate dehydrogenase E1 component: CE2143.
2) 2-(alpha-Hydroxyethyl)thiamine diphosphate + Enzyme N6-(lipoyl)lysine <=> [Dihydrolipoyllysine-residue acetyltransferase] S-acetyldihydrolipoyllysine + Thiamin diphosphate (R03270, EC 1.2.4.1). Catalysed by pyruvate dehydrogenase E1 component: CE2143.
3) [Dihydrolipoyllysine-residue acetyltransferase] S-acetyldihydrolipoyllysine <=> Acetyl-CoA + Enzyme N6-(dihydrolipoyl)lysine. Acetyl-CoA + Enzyme N6-(dihydrolipoyl)lysine <=> CoA + [Dihydrolipoyllysine-residue acetyltransferase] S-acetyldihydrolipoyllysine (R02569, EC 2.3.1.12). Catalysed by pyruvate dehydrogenase E2 component (dihydrolipoyllysine-residue acetyltransferase): CE2098.
Alternative to steps 1-3: Pyruvate => Acetyl-CoA. Pyruvate + CoA + NAD+ <=> Acetyl-CoA + CO2 + NADH + H+ (R00209, EC 1.2.1.104). Catalysed by pyruvate dehydrogenase E1 component: CE2143; dihydrolipoyl dehydrogenase: lpd (CE0383); pyruvate dehydrogenase E2 component (dihydrolipoyllysine-residue acetyltransferase): CE2098.
4) Enzyme N6-(dihydrolipoyl)lysine <=> Enzyme N6-(lipoyl)lysine. Enzyme N6-(dihydrolipoyl)lysine + NAD+ <=> Enzyme N6-(lipoyl)lysine + NADH + H+ (R07618, EC 1.8.1.4). Catalysed by dihydrolipoyl dehydrogenase: lpd.

[Further reactions]
beta-D-Glucose => beta-D-Glucose 6-phosphate. ATP + beta-D-Glucose <=> ADP + beta-D-Glucose 6-phosphate (R01600, EC 2.7.1.2). Catalysed by glucokinase: glk.
beta-D-Glucose => beta-D-Glucose 6-phosphate. Polyphosphate + beta-D-Glucose <=> Polyphosphate + beta-D-Glucose 6-phosphate (R02187, EC 2.7.1.63). Catalysed by polyphosphate glucokinase: CE1803.
alpha-D-Glucose 6-phosphate <=> beta-D-Glucose 6-phosphate (R02739, EC 5.1.3.15, 5.3.1.9). Catalysed by glucose-6-phosphate 1-epimerase: CE2230; glucose-6-phosphate isomerase: CE0927.
alpha-D-Glucose 6-phosphate <=> beta-D-Fructose 6-phosphate (R02740, EC 5.3.1.9). Catalysed by glucose-6-phosphate isomerase: CE0927.
D-Fructose 6-phosphate <=> D-Fructose 1,6-bisphosphate. Diphosphate + D-Fructose 6-phosphate <=> Orthophosphate + D-Fructose 1,6-bisphosphate (R00764, EC 2.7.1.90). Catalysed by ATP-dependent phosphofructokinase / diphosphate-dependent phosphofructokinase: CE1348.
Pyruvate <=> Phosphoenolpyruvate. ATP + Pyruvate + H2O <=> AMP + Phosphoenolpyruvate + Orthophosphate (R00199, EC 2.7.9.2). Catalysed by pyruvate, water dikinase: CE0560, CE0561.
Acetaldehyde <=> Acetate. Acetaldehyde + NAD+ + H2O <=> Acetate + NADH + H+ (R00710, EC 1.2.1.3). Catalysed by aldehyde dehydrogenase (NAD+): CE0079, CE0555.
Acetaldehyde <=> Acetate. Acetaldehyde + NADP+ + H2O <=> Acetate + NADPH + H+ (R00711, EC 1.2.1.-). Catalysed by aldehyde dehydrogenase: CE2625.
(S)-Lactate <=> Pyruvate. (S)-Lactate + NAD+ <=> Pyruvate + NADH + H+ (R00703, EC 1.1.1.27). Catalysed by L-lactate dehydrogenase: CE2753.
Ethanol <=> Acetaldehyde. Ethanol + NADP+ <=> Acetaldehyde + NADPH + H+ (R00746, EC 1.1.1.2). Catalysed by alcohol dehydrogenase (NADP+): CE0149, CE0338.
Ethanol <=> Acetaldehyde. Ethanol + NAD+ <=> Acetaldehyde + NADH + H+ (R00754, EC 1.1.1.1). Catalysed by alcohol dehydrogenase, propanol-preferring: CE0053.
D-Glucose 1-phosphate <=> alpha-D-Glucose 6-phosphate (R00959, EC 5.4.2.2). Catalysed by phosphoglucomutase: CE2433.

[Modules complete in this genome]
Glycolysis, core module involving three-carbon compounds (M00002)
Gluconeogenesis, oxaloacetate => fructose-6P (M00003)
Glycolysis (Embden-Meyerhof pathway), glucose => pyruvate (M00001)
Pyruvate oxidation, pyruvate => acetyl-CoA (M00307)
